Flp/Tad pili in Nodularia spumigena UHCC 0039

Genome GCF_003054475.1 (Cyanobacteriota); 1 of 12 orthologous groups present.

- TadD, Flp/Tad pilus assembly pilotin TadD, contains TPR repeats (COG5010): BMF81_RS12015 (WP_107806371.1, 699 aa)
Not found in this genome: CpaA (COG4960), CpaB (COG3745), CpaC (COG4964), CpaE (COG4963), CpaF (COG4962), Flp (COG3847), RcpB (COG6008), TadB (COG4965), TadC (COG2064), TadE (COG4961), TadF (COG6007)
